EMBL GEMs Desulfoluna spongiiphila AA1: Valine, leucine, and isoleucine metabolism
Organism: Desulfoluna spongiiphila AA1
18 reactions and 17 genes.
The model file names no subsystems; reactions are grouped by the subsystem or pathway that their identifiers have in BiGG, VMH, KEGG or MetaCyc, so a group may be only a fragment of its pathway.

1. 3-hydroxyisobutyryl-CoA hydrolase, EC 3.1.2.4
   H2O + (S)-3-Hydroxyisobutyryl-CoA → CoA + H+ + 3-Hydroxy-2-methylpropanoate  (cytosol)

2. 3-hydroxyisobutyrate dehydrogenase, EC 1.1.1.35
   NAD+ + 3-Hydroxy-2-methylpropanoate → H+ + NADH + (S)-Methylmalonate semialdehyde  (cytosol)

3. Acetolactate synthase, EC 2.2.1.6
   H+ + 2 Pyruvate → (S)-2-Acetolactate + CO2  (cytosol)
   Genes: (WP_092209992.1 and WP_092209994.1) or (WP_092209994.1 and WP_092215540.1) or (WP_092212835.1 and WP_092213900.1) or (WP_092212835.1 and WP_092215539.1) or (WP_092213900.1 and WP_092215540.1) or (WP_092215539.1 and WP_092215540.1)

4. Ketol-acid reductoisomerase (2,3-dihydroxy-3-methylbutanoate), EC 1.1.1.86
   (R)-2,3-Dihydroxy-3-methylbutanoate + NADP+ ⇌ (S)-2-Acetolactate + H+ + NADPH  (cytosol)
   Genes: WP_092215545.1

5. Acyl CoA dehydrogenase  isobutyryl CoA, EC 1.3.99.2
   O2 + 2 Isobutyryl-CoA → 2 H2O + 2 2-Methylprop-2-enoyl-CoA  (cytosol)
   Genes: WP_092211631.1

6. Dihydroxy-acid dehydratase (2,3-dihydroxy-3-methylbutanoate), EC 4.2.1.9
   (R)-2,3-Dihydroxy-3-methylbutanoate → 3-Methyl-2-oxobutanoate + H2O  (cytosol)
   Genes: WP_092215538.1

7. 2-isopropylmalate synthase, EC 2.3.3.13
   3-Methyl-2-oxobutanoate + Acetyl-CoA + H2O → 3-Carboxy-3-hydroxy-4-methylpentanoate + CoA + H+  (cytosol)
   Genes: WP_092215542.1 or WP_092215543.1

8. 2-isopropylmalate hydratase, EC 4.2.1.33
   2-Isopropylmaleate + H2O ⇌ 3-Carboxy-3-hydroxy-4-methylpentanoate  (cytosol)
   Genes: WP_092212224.1 and WP_092212226.1

9. Valine transaminase, EC 2.6.1.6
   2-Oxoglutarate + L-Valine ⇌ 3-Methyl-2-oxobutanoate + L-Glutamate  (cytosol)
   Genes: WP_092210249.1 or WP_092211220.1

10. Isoleucine transaminase, EC 2.6.1.42
   2-Oxoglutarate + L-Isoleucine ⇌ (S)-3-Methyl-2-oxopentanoate + L-Glutamate  (cytosol)
   Genes: WP_092210249.1 or WP_092211220.1

11. Leucine transaminase, EC 2.6.1.67
   2-Oxoglutarate + L-Leucine ⇌ 4-Methyl-2-oxopentanoate + L-Glutamate  (cytosol)
   Genes: WP_092210249.1 or WP_092211220.1

12. 3-isopropylmalate dehydrogenase, EC 1.1.1.85
   3-Carboxy-2-hydroxy-4-methylpentanoate + NAD+ → 3-Carboxy-4-methyl-2-oxopentanoate + H+ + NADH  (cytosol)
   Genes: WP_092212416.1

13. 2-Oxo-4-methyl-3-carboxypentanoate decarboxylation, EC 1.1.1.85
   3-Carboxy-4-methyl-2-oxopentanoate + H+ → 4-Methyl-2-oxopentanoate + CO2  (cytosol)
   Genes: WP_092212416.1 (can also be spontaneous)

14. 3-isopropylmalate dehydratase, EC 4.2.1.33
   3-Carboxy-2-hydroxy-4-methylpentanoate ⇌ 2-Isopropylmaleate + H2O  (cytosol)
   Genes: WP_092212224.1 and WP_092212226.1

15. L-threonine deaminase, EC 4.3.1.19
   L-Threonine → 2-Oxobutanoate + Ammonium  (cytosol)
   Genes: WP_092208051.1

16. 2-aceto-2-hydroxybutanoate synthase, EC 2.2.1.6
   2-Oxobutanoate + H+ + Pyruvate → (S)-2-Aceto-2-hydroxybutanoate + CO2  (cytosol)
   Genes: (WP_092209992.1 and WP_092209994.1) or (WP_092209994.1 and WP_092215540.1) or (WP_092212835.1 and WP_092213900.1) or (WP_092212835.1 and WP_092215539.1) or (WP_092213900.1 and WP_092215540.1) or (WP_092215539.1 and WP_092215540.1)

17. Ketol-acid reductoisomerase (2-Acetolactate), EC 1.1.1.86
   (S)-2-Aceto-2-hydroxybutanoate + H+ + NADPH ⇌ (R)-2,3-Dihydroxy-3-methylpentanoate + NADP+  (cytosol)
   Genes: WP_092215545.1

18. Dihydroxy-acid dehydratase (2,3-dihydroxy-3-methylpentanoate), EC 4.2.1.9
   (R)-2,3-Dihydroxy-3-methylpentanoate → (S)-3-Methyl-2-oxopentanoate + H2O  (cytosol)
   Genes: WP_092215538.1

Genes: WP_092209992.1, WP_092209994.1, WP_092215540.1, WP_092212835.1, WP_092213900.1, WP_092215539.1, WP_092211631.1, WP_092215538.1, WP_092210249.1, WP_092211220.1, WP_092212416.1, WP_092212224.1, WP_092212226.1, WP_092215542.1, WP_092215543.1, WP_092215545.1, WP_092208051.1